Organism: Fusarium pseudoanthophilum. Proteins placed by automatic annotation (unreviewed entries).

Sub-pathway: UDP-alpha-D-glucuronate from UDP-alpha-D-glucose
Step 1 of 1: UDP-glucose 6-dehydrogenase (EC 1.1.1.22). Genes: FPANT_7867 (A0A8H5L4J4)
  UDP-alpha-D-glucose + 2 NAD(+) + H2O = UDP-alpha-D-glucuronate + 2 NADH + 3 H(+) [RHEA:23596]

Pathway: UDP-alpha-D-glucuronate biosynthesis (nucleotide-sugar biosynthesis) in Fusarium pseudoanthophilum.
